# Lipid metabolism > fatty acid biosynthesis > endoplasmic reticulum-localized fatty acid elongase (FAE) system > fatty acid elongation complex > condensing enzyme activities

Organism: Micromonas commoda
Source: MapMan bin assignment (PLAZA 5.0)

Lipid metabolism > fatty acid biosynthesis > endoplasmic reticulum-localized fatty acid elongase (FAE) system > fatty acid elongation complex > condensing enzyme activities > condensing enzyme (ELO) (2):
- MCO13G217
- MCO10G406

Identifier: 5.1.6.1.4
Parent bin: Lipid metabolism > fatty acid biosynthesis > endoplasmic reticulum-localized fatty acid elongase (FAE) system > fatty acid elongation complex
Child terms with annotated genes: Lipid metabolism > fatty acid biosynthesis > endoplasmic reticulum-localized fatty acid elongase (FAE) system > fatty acid elongation complex > condensing enzyme activities > condensing enzyme (ELO) (2)
